Pathway: Bacterial chemotaxis - Natranaerofaba carboxydovora
KEGG pathway ncd02030
Organism: Natranaerofaba carboxydovora (Prokaryotes > Bacteria > Clostridia > Natranaerofaba)
The steps and any description are KEGG's general ones. This genome's genes are matched to them by orthology.
Class: Cellular Processes > Cell motility

Chemotaxis is the process by which cells sense chemical gradients in their environment and then move towards more favorable conditions. In chemotaxis, events at the receptors control autophosphorylation of the CheA histidine kinase, and the phosphohistidine is the substrate for the response regulator CheY, which catalyzes the transfer of the phosphoryl group to a conserved aspartate. The resulting CheY-P can interact with the switch mechanism in the motor. This interaction causes a change in behavior, such as in direction or speed of rotation of flagella.

Interactions and regulation (reference wiring, genes placed by orthology):
Key: -> activation, -| inhibition, => induced expression, =| repressed expression, --- binding, -+- dissociation, ..> indirect effect, -/- lost interaction, ... state change.
cheA_1/cheA_2/cheA_3 -> spo0F/cheY_1/phoP_2; cheB_1 group (cheB_1, cheB_2, cheB_3, cheR_2) (phosphorylation)
cheB_1 group -> mcpC_1 group (mcpC_1, mcp4_1, tap, mcpC_2, mcpB_1, yoaH, mcpC_3, mcp4_3, mcpC_4, mcpA_2, mcpB_2, mcp4_4, trg) (demethylation, inhibition)
mcpC_1 group -> the complex of cheW_1 group (cheW_1, cheW_2, cheW_3, cheW_4) + cheA_1/cheA_2/cheA_3
spo0F/cheY_1/phoP_2 ..> the complex of fliN + fliM + fliG
spo0F/cheY_1/phoP_2 -+- cheC_1/cheC_2/cheC_3
cheC_1/cheC_2/cheC_3 --- cheD_1/cheD_2
cheD_1/cheD_2 -> mcpC_1 group
the complex of fliN + fliM + fliG ..> the complex of pomA + motB
cheR2 group (cheR2, cheR_1, cheR_3, cheR_2) -> mcpC_1 group (methylation, inhibition)
cheX -| spo0F/cheY_1/phoP_2 (dephosphorylation)
fliN -| spo0F/cheY_1/phoP_2 (dephosphorylation)
D-Ribose -> rbsB

Genes:
mcpC_1 (ACONDI_00018): Methyl-accepting chemotaxis protein McpC [K03406]
mcp4_1 (ACONDI_00141): Methyl-accepting chemotaxis protein 4 [K03406]
tap (ACONDI_00594): Methyl-accepting chemotaxis protein IV [K03406]
mcpC_2 (ACONDI_01073): Methyl-accepting chemotaxis protein McpC [K03406]
mcpB_1 (ACONDI_01359): Methyl-accepting chemotaxis protein McpB [K03406]
yoaH (ACONDI_01789): Putative methyl-accepting chemotaxis protein YoaH [K03406]
mcpC_3 (ACONDI_01803): Methyl-accepting chemotaxis protein McpC [K03406]
mcp4_3 (ACONDI_01928): Methyl-accepting chemotaxis protein 4 [K03406]
mcpC_4 (ACONDI_02036): Methyl-accepting chemotaxis protein McpC [K03406]
mcpA_2 (ACONDI_02201): Methyl-accepting chemotaxis protein McpA [K03406]
mcpB_2 (ACONDI_02372): Methyl-accepting chemotaxis protein McpB [K03406]
mcp4_4 (ACONDI_02607): Methyl-accepting chemotaxis protein 4 [K03406]
trg (ACONDI_02667): Methyl-accepting chemotaxis protein III [K03406]
rbsB (ACONDI_02418): Ribose import binding protein RbsB [K10439]
cheA_1 (ACONDI_00592): Chemotaxis protein CheA [K03407; EC 2.7.13.3]
cheA_2 (ACONDI_00938): Chemotaxis protein CheA [K03407; EC 2.7.13.3]
cheA_3 (ACONDI_02671): Chemotaxis protein CheA [K03407; EC 2.7.13.3]
cheW_1 (ACONDI_00593): Chemotaxis protein CheW [K03408]
cheW_2 (ACONDI_00939): Chemotaxis protein CheW [K03408]
cheW_3 (ACONDI_01805): Chemotaxis protein CheW [K03408]
cheW_4 (ACONDI_02666): Chemotaxis protein CheW [K03408]
spo0F (ACONDI_00598): Sporulation initiation phosphotransferase F [K03413]
cheY_1 (ACONDI_00926): Chemotaxis protein CheY [K03413]
phoP_2 (ACONDI_02672): Alkaline phosphatase synthesis transcriptional regulatory protein PhoP [K03413]
cheC_1 (ACONDI_00309): CheY-P phosphatase CheC [K03410]
cheC_2 (ACONDI_00940): CheY-P phosphatase CheC [K03410]
cheC_3 (ACONDI_00999): CheY-P phosphatase CheC [K03410]
cheX (ACONDI_02510): CheY-P phosphatase CheX [K03409]
cheB_1 (ACONDI_00596): Chemotaxis response regulator protein-glutamate methylesterase [K03412; EC 3.1.1.61, 3.5.1.44]
cheB_2 (ACONDI_00937): Chemotaxis response regulator protein-glutamate methylesterase [K03412; EC 3.1.1.61, 3.5.1.44]
cheB_3 (ACONDI_02668): Chemotaxis response regulator protein-glutamate methylesterase [K03412; EC 3.1.1.61, 3.5.1.44]
cheR_2 (ACONDI_01354): Chemotaxis protein methyltransferase [K13924; EC 2.1.1.80, 3.1.1.61]
cheD_1 (ACONDI_00941): Chemoreceptor glutamine deamidase CheD [K03411; EC 3.5.1.44]
cheD_2 (ACONDI_02669): Chemoreceptor glutamine deamidase CheD [K03411; EC 3.5.1.44]
cheR2 (ACONDI_00595): Chemotaxis protein methyltransferase Cher2 [K00575; EC 2.1.1.80]
cheR_1 (ACONDI_01145): Chemotaxis protein methyltransferase [K00575; EC 2.1.1.80]
cheR_3 (ACONDI_02670): Chemotaxis protein methyltransferase [K00575; EC 2.1.1.80]
fliG (ACONDI_00911): Flagellar motor switch protein FliG [K02410]
fliM (ACONDI_00924): Flagellar motor switch protein FliM [K02416]
fliN (ACONDI_00925): Flagellar motor switch protein FliN [K02417]
pomA (ACONDI_00921): Chemotaxis protein PomA [K02556]
motB (ACONDI_00922): Motility protein [K02557]
